Protein sumoylation in Coniella lustricola

Class: Protein modification. Proteins placed by automatic annotation (unreviewed entries).

Other members. Genes: BD289DRAFT_428041 (A0A2T3AEL6), BD289DRAFT_479600 (A0A2T3AIE6), BD289DRAFT_194015 (A0A2T3AM53)
